NADH dehydrogenase in Xylanimonas cellulosilytica DSM 15894

Genome GCF_000024965.1 (Actinomycetota); 13 of 15 orthologous groups present.

- NuoB, NADH:ubiquinone oxidoreductase 20 kD subunit (chain B) or related Fe-S oxidoreductase (COG0377; EC 7.1.1.2): XCEL_RS02365 (WP_012877253.1, 183 aa)
- NuoD, NADH:ubiquinone oxidoreductase 49 kD subunit (chain D) (COG0649; EC 7.1.1.2): XCEL_RS02375 (WP_050758379.1, 432 aa)
- NuoK, NADH:ubiquinone oxidoreductase subunit 11 or 4L (chain K) (COG0713; EC 7.1.1.2): XCEL_RS02410 (WP_012877262.1, 99 aa)
- NuoA, NADH:ubiquinone oxidoreductase subunit 3 (chain A) (COG0838; EC 7.1.1.2): XCEL_RS02360 (WP_012877252.1, 120 aa)
- NuoJ, NADH:ubiquinone oxidoreductase subunit 6 (chain J) (COG0839; EC 7.1.1.2): XCEL_RS02405 (WP_012877261.1, 301 aa)
- NuoC, NADH:ubiquinone oxidoreductase 27 kD subunit (chain C) (COG0852; EC 7.1.1.2): XCEL_RS02370 (WP_012877254.1, 283 aa)
- NuoH, NADH:ubiquinone oxidoreductase subunit 1 (chain H) (COG1005; EC 7.1.1.2): XCEL_RS02395 (WP_012877259.1, 436 aa)
- NuoN, NADH:ubiquinone oxidoreductase subunit 2 (chain N) (COG1007; EC 7.1.1.2): XCEL_RS02425 (WP_012877265.1, 577 aa)
- NuoM, NADH:ubiquinone oxidoreductase subunit 4 (chain M) (COG1008; EC 7.1.1.2): XCEL_RS02420 (WP_012877264.1, 527 aa)
- NuoL, Membrane H+-translocase/NADH:ubiquinone oxidoreductase subunit 5 (chain L)/Multisubunit Na+/H+ antiporter, MnhA subunit (COG1009; EC 7.1.1.2): XCEL_RS02415 (WP_012877263.1, 639 aa), XCEL_RS16000 (WP_012879929.1, 979 aa)
- NuoG, NADH dehydrogenase/NADH:ubiquinone oxidoreductase 75 kD subunit (chain G) (COG1034; EC 7.1.1.2): XCEL_RS02390 (WP_012877258.1, 868 aa)
- NuoF, NADH:ubiquinone oxidoreductase, NADH-binding 51 kD subunit (chain F) (COG1894; EC 7.1.1.2): XCEL_RS02385 (WP_012877257.1, 448 aa)
- NuoE, NADH:ubiquinone oxidoreductase 24 kD subunit (chain E) (COG1905; EC 7.1.1.2): XCEL_RS02380 (WP_012877256.1, 302 aa)
Not found in this genome: NuoI (COG1143), NDUFA12 (COG3761)
